UDP-N-acetyl-alpha-D-glucosamine biosynthesis in Lactococcus garvieae Lg2

Class: Nucleotide-sugar biosynthesis. Proteins placed by automatic annotation (unreviewed entries).

Sub-pathway: UDP-N-acetyl-alpha-D-glucosamine from N-acetyl-alpha-D-glucosamine 1-phosphate
Step 1 of 1: UDP-N-acetylglucosamine diphosphorylase (EC 2.7.7.23); glucosamine-1-phosphate N-acetyltransferase (EC 2.3.1.157). Genes: glmU (LCGL_1645, F9VFK4)
  N-acetyl-alpha-D-glucosamine 1-phosphate + UTP + H(+) = UDP-N-acetyl-alpha-D-glucosamine + diphosphate [RHEA:13509]
  alpha-D-glucosamine 1-phosphate + acetyl-CoA = N-acetyl-alpha-D-glucosamine 1-phosphate + CoA + H(+) [RHEA:13725]
